Organism: Candidatus Brocadia fulgida. Proteins placed by automatic annotation (unreviewed entries).

Sub-pathway: L-serine from 3-phospho-D-glycerate
Step 1 of 3: phosphoglycerate dehydrogenase (EC 1.1.1.95); 2-oxoglutarate reductase (EC 1.1.1.399). Genes: BROFUL_00707 (A0A0M2UWZ8)
  (2R)-3-phosphoglycerate + NAD(+) = 3-phosphooxypyruvate + NADH + H(+) [RHEA:12641]
  (R)-2-hydroxyglutarate + NAD(+) = 2-oxoglutarate + NADH + H(+) [RHEA:49612]

Pathway: L-serine biosynthesis (amino-acid biosynthesis) in Candidatus Brocadia fulgida.
